Menaquinone biosynthesis in Spiribacter salinus M19-40

Class: Quinol/quinone metabolism. Proteins placed by automatic annotation (unreviewed entries).

Sub-pathway: menaquinol from 1,4-dihydroxy-2-naphthoate
Step 2 of 2: demethylmenaquinone methyltransferase (EC 2.1.1.163); 2-methoxy-6-polyprenyl-1,4-benzoquinol methylase (EC 2.1.1.201). Genes: ubiE (SPISAL_00100, R4VCP3)
  a 2-demethylmenaquinol + S-adenosyl-L-methionine = a menaquinol + S-adenosyl-L-homocysteine + H(+) [RHEA:42640]
  a 2-methoxy-6-(all-trans-polyprenyl)benzene-1,4-diol + S-adenosyl-L-methionine = a 5-methoxy-2-methyl-3-(all-trans-polyprenyl)benzene-1,4-diol + S-adenosyl-L-homocysteine + H(+) [RHEA:28286]
